One subsystem of EMBL GEMs Viridibacillus arvi DSM 16317, a genome-scale metabolic model of Viridibacillus arvi DSM 16317: 108 reactions and 38 genes.
The model file names no subsystems; reactions are grouped by the subsystem or pathway that their identifiers have in BiGG, VMH, KEGG or MetaCyc, so a group may be only a fragment of its pathway.

1. 3-oxoacyl-[acyl-carrier-protein] reductase (n-C4:0), EC 1.1.1.100
   Acetoacetyl-ACP + H+ + NADPH <=> (3R)-3-Hydroxyacyl-[acyl-carrier protein] + NADP+  (cytosol)
   Genes: AMD00_RS06635 [WP_053416256_1] or WP_053416787.1 or ymfI [WP_053417413_1] or WP_083446086.1 or AMD00_RS18095 [WP_083446305_1]

2. 3-hydroxyacyl-[acyl-carrier-protein] dehydratase (n-C4:0), EC 4.2.1.58
   (3R)-3-Hydroxyacyl-[acyl-carrier protein] => But-2-enoyl-[acyl-carrier protein] + H2O  (cytosol)

3. Enoyl-[acyl-carrier-protein] reductase (NADH) (n-C4:0), EC 2.3.1.-
   But-2-enoyl-[acyl-carrier protein] + H+ + NADH => Butyryl-ACP (n-C4:0ACP) + NAD+  (cytosol)
   Genes: AMD00_RS13730 [WP_053417585_1]

4. 3-oxoacyl-[acyl-carrier-protein] synthase (n-C6:0), EC 2.3.1.86
   Butyryl-ACP (n-C4:0ACP) + H+ + Malonyl-[acyl-carrier protein] => 3-Oxohexanoyl-[acyl-carrier protein] + Acyl carrier protein + CO2  (cytosol)
   Genes: AMD00_RS10740 [WP_053417072_1]

5. 3-oxoacyl-[acyl-carrier-protein] reductase (n-C6:0), EC 2.3.1.86
   3-Oxohexanoyl-[acyl-carrier protein] + H+ + NADPH <=> (R)-3-Hydroxyhexanoyl-[acyl-carrier protein] + NADP+  (cytosol)
   Genes: AMD00_RS06635 [WP_053416256_1] or WP_053416787.1 or ymfI [WP_053417413_1] or WP_083446086.1 or AMD00_RS18095 [WP_083446305_1]

6. 3-hydroxyacyl-[acyl-carrier-protein] dehydratase (n-C6:0), EC 4.2.1.59
   (R)-3-Hydroxyhexanoyl-[acyl-carrier protein] => H2O + Trans-Hex-2-enoyl-[acyl-carrier protein]  (cytosol)

7. Enoyl-[acyl-carrier-protein] reductase (NADH) (n-C6:0), EC 2.3.1.-
   H+ + NADH + Trans-Hex-2-enoyl-[acyl-carrier protein] => Hexanoyl-ACP (n-C6:0ACP) + NAD+  (cytosol)
   Genes: AMD00_RS13730 [WP_053417585_1]

8. 3-oxoacyl-[acyl-carrier-protein] synthase (n-C8:0), EC 2.3.1.86
   H+ + Hexanoyl-ACP (n-C6:0ACP) + Malonyl-[acyl-carrier protein] => 3-Oxooctanoyl-[acyl-carrier protein] + Acyl carrier protein + CO2  (cytosol)
   Genes: AMD00_RS10740 [WP_053417072_1]

9. 3-oxoacyl-[acyl-carrier-protein] reductase (n-C8:0), EC 2.3.1.86
   3-Oxooctanoyl-[acyl-carrier protein] + H+ + NADPH <=> (R)-3-Hydroxyoctanoyl-[acyl-carrier protein] + NADP+  (cytosol)
   Genes: AMD00_RS06635 [WP_053416256_1] or WP_053416787.1 or ymfI [WP_053417413_1] or WP_083446086.1 or AMD00_RS18095 [WP_083446305_1]

10. 3-hydroxyacyl-[acyl-carrier-protein] dehydratase (n-C8:0), EC 4.2.1.59
   (R)-3-Hydroxyoctanoyl-[acyl-carrier protein] => H2O + Trans-Oct-2-enoyl-[acyl-carrier protein]  (cytosol)

11. Enoyl-[acyl-carrier-protein] reductase (NADH) (n-C8:0), EC 2.3.1.-
   H+ + NADH + Trans-Oct-2-enoyl-[acyl-carrier protein] => NAD+ + Octanoyl-ACP (n-C8:0ACP)  (cytosol)
   Genes: AMD00_RS13730 [WP_053417585_1]

12. 3-oxoacyl-[acyl-carrier-protein] synthase (n-C10:0), EC 2.3.1.86
   H+ + Malonyl-[acyl-carrier protein] + Octanoyl-ACP (n-C8:0ACP) => 3-Oxodecanoyl-[acyl-carrier protein] + Acyl carrier protein + CO2  (cytosol)
   Genes: AMD00_RS10740 [WP_053417072_1]

13. 3-oxoacyl-[acyl-carrier-protein] reductase (n-C10:0), EC 2.3.1.86
   3-Oxodecanoyl-[acyl-carrier protein] + H+ + NADPH <=> (R)-3-Hydroxydecanoyl-[acyl-carrier protein] + NADP+  (cytosol)
   Genes: AMD00_RS06635 [WP_053416256_1] or WP_053416787.1 or ymfI [WP_053417413_1] or WP_083446086.1 or AMD00_RS18095 [WP_083446305_1]

14. 3-hydroxyacyl-[acyl-carrier-protein] dehydratase (n-C10:0), EC 4.2.1.59
   (R)-3-Hydroxydecanoyl-[acyl-carrier protein] => H2O + Trans-Dec-2-enoyl-[acyl-carrier protein]  (cytosol)

15. Enoyl-[acyl-carrier-protein] reductase (NADH) (n-C10:0), EC 2.3.1.-
   H+ + NADH + Trans-Dec-2-enoyl-[acyl-carrier protein] => Decanoyl-ACP (n-C10:0ACP) + NAD+  (cytosol)
   Genes: AMD00_RS13730 [WP_053417585_1]

16. 3-oxoacyl-[acyl-carrier-protein] synthase (n-C12:0), EC 2.3.1.86
   Decanoyl-ACP (n-C10:0ACP) + H+ + Malonyl-[acyl-carrier protein] => 3-Oxododecanoyl-[acyl-carrier protein] + Acyl carrier protein + CO2  (cytosol)
   Genes: AMD00_RS10740 [WP_053417072_1]

17. 3-oxoacyl-[acyl-carrier-protein] reductase (n-C12:0), EC 2.3.1.86
   3-Oxododecanoyl-[acyl-carrier protein] + H+ + NADPH <=> (R)-3-Hydroxydodecanoyl-[acyl-carrier protein] + NADP+  (cytosol)
   Genes: AMD00_RS06635 [WP_053416256_1] or WP_053416787.1 or ymfI [WP_053417413_1] or WP_083446086.1 or AMD00_RS18095 [WP_083446305_1]

18. 3-hydroxyacyl-[acyl-carrier-protein] dehydratase (n-C12:0), EC 4.2.1.59
   (R)-3-Hydroxydodecanoyl-[acyl-carrier protein] => H2O + Trans-Dodec-2-enoyl-[acyl-carrier protein]  (cytosol)

19. Enoyl-[acyl-carrier-protein] reductase (NADH) (n-C12:0), EC 2.3.1.-
   H+ + NADH + Trans-Dodec-2-enoyl-[acyl-carrier protein] => Dodecanoyl-ACP (n-C12:0ACP) + NAD+  (cytosol)
   Genes: AMD00_RS13730 [WP_053417585_1]

20. 3-oxoacyl-[acyl-carrier-protein] synthase (n-C14:0), EC 2.3.1.86
   Dodecanoyl-ACP (n-C12:0ACP) + H+ + Malonyl-[acyl-carrier protein] => 3-Oxotetradecanoyl-[acyl-carrier protein] + Acyl carrier protein + CO2  (cytosol)
   Genes: AMD00_RS10740 [WP_053417072_1]

21. 3-oxoacyl-[acyl-carrier-protein] reductase (n-C14:0), EC 2.3.1.86
   3-Oxotetradecanoyl-[acyl-carrier protein] + H+ + NADPH <=> (R)-3-Hydroxytetradecanoyl-[acyl-carrier protein] + NADP+  (cytosol)
   Genes: AMD00_RS06635 [WP_053416256_1] or WP_053416787.1 or ymfI [WP_053417413_1] or WP_083446086.1 or AMD00_RS18095 [WP_083446305_1]

22. 3-hydroxyacyl-[acyl-carrier-protein] dehydratase (n-C14:0), EC 4.2.1.59
   (R)-3-Hydroxytetradecanoyl-[acyl-carrier protein] => H2O + Trans-Tetradec-2-enoyl-[acyl-carrier protein]  (cytosol)

23. Enoyl-[acyl-carrier-protein] reductase (NADH) (n-C14:0), EC 2.3.1.-
   H+ + NADH + Trans-Tetradec-2-enoyl-[acyl-carrier protein] => Myristoyl-ACP (n-C14:0ACP) + NAD+  (cytosol)
   Genes: AMD00_RS13730 [WP_053417585_1]

24. 3-oxoacyl-[acyl-carrier-protein] synthase (n-C16:0), EC 2.3.1.86
   H+ + Malonyl-[acyl-carrier protein] + Myristoyl-ACP (n-C14:0ACP) => 3-Oxohexadecanoyl-[acyl-carrier protein] + Acyl carrier protein + CO2  (cytosol)
   Genes: AMD00_RS10740 [WP_053417072_1]

25. 3-oxoacyl-[acyl-carrier-protein] reductase (n-C16:0), EC 2.3.1.86
   3-Oxohexadecanoyl-[acyl-carrier protein] + H+ + NADPH <=> R-3-hydroxypalmitoyl-[acyl-carrier protein] + NADP+  (cytosol)
   Genes: AMD00_RS06635 [WP_053416256_1] or WP_053416787.1 or ymfI [WP_053417413_1] or WP_083446086.1 or AMD00_RS18095 [WP_083446305_1]

26. 3-hydroxyacyl-[acyl-carrier-protein] dehydratase (n-C16:0), EC 4.2.1.59
   R-3-hydroxypalmitoyl-[acyl-carrier protein] => H2O + Trans-Hexadec-2-enoyl-[acyl-carrier protein]  (cytosol)

27. Enoyl-[acyl-carrier-protein] reductase (NADH) (n-C16:0), EC 1.3.1.9
   H+ + NADH + Trans-Hexadec-2-enoyl-[acyl-carrier protein] => NAD+ + Palmitoyl-ACP (n-C16:0ACP)  (cytosol)
   Genes: AMD00_RS13730 [WP_053417585_1]

28. 3-oxoacyl-[acyl-carrier-protein] synthase (n-C18:0), EC 2.3.1.41
   H+ + Malonyl-[acyl-carrier protein] + Palmitoyl-ACP (n-C16:0ACP) => 3-Oxooctadecanoyl-[acyl-carrier protein] + Acyl carrier protein + CO2  (cytosol)
   Genes: AMD00_RS10740 [WP_053417072_1]

29. 3-oxoacyl-[acyl-carrier-protein] reductase (n-C18:0), EC 1.1.1.100
   3-Oxooctadecanoyl-[acyl-carrier protein] + H+ + NADPH <=> (R)-3-Hydroxyoctadecanoyl-[acyl-carrier protein] + NADP+  (cytosol)
   Genes: AMD00_RS06635 [WP_053416256_1] or WP_053416787.1 or ymfI [WP_053417413_1] or WP_083446086.1 or AMD00_RS18095 [WP_083446305_1]

30. 3-hydroxyacyl-[acyl-carrier-protein] dehydratase (n-C18:0), EC 4.2.1.61
   (R)-3-Hydroxyoctadecanoyl-[acyl-carrier protein] => H2O + Trans-octadec-2-enoyl-[acyl-carrier protein]  (cytosol)

31. Enoyl-[acyl-carrier-protein] reductase (NADH) (n-C18:0), EC 1.3.1.9
   H+ + NADH + Trans-octadec-2-enoyl-[acyl-carrier protein] => NAD+ + Octadecanoyl-ACP (n-C18:0ACP)  (cytosol)
   Genes: AMD00_RS13730 [WP_053417585_1]

32. Acyl-[acyl-carrier-protein] synthetase (n-C14:0), EC 6.2.1.20
   Acyl carrier protein + ATP + Tetradecanoate (n-C14:0) => AMP + Myristoyl-ACP (n-C14:0ACP) + Diphosphate  (cytosol)
   Genes: AMD00_RS21500 [WP_053419051_1]

33. Acyl-[acyl-carrier-protein] synthetase  (n-C16:0), EC 6.2.1.20
   Acyl carrier protein + ATP + Hexadecanoate (n-C16:0) => AMP + Palmitoyl-ACP (n-C16:0ACP) + Diphosphate  (cytosol)
   Genes: AMD00_RS21500 [WP_053419051_1]

34. Acyl-[acyl-carrier-protein] synthetase  (n-C16:1)
   Acyl carrier protein + ATP + Hexadecenoate (n-C16:1) => AMP + Cis-hexadec-9-enoyl-[acyl-carrier protein] (n-C16:1) + Diphosphate  (cytosol)
   Genes: AMD00_RS21500 [WP_053419051_1]

35. 3-oxoacyl-[acyl-carrier-protein] synthase (n-C18:1), EC 2.3.1.179
   H+ + Cis-hexadec-9-enoyl-[acyl-carrier protein] (n-C16:1) + Malonyl-[acyl-carrier protein] => 3-oxo-cis-vacc-11-enoyl-[acyl-carrier protein] + Acyl carrier protein + CO2  (cytosol)
   Genes: AMD00_RS10740 [WP_053417072_1]

36. 3-oxoacyl-[acyl-carrier-protein] reductase (n-C18:1), EC 1.1.1.100
   3-oxo-cis-vacc-11-enoyl-[acyl-carrier protein] + H+ + NADPH => (R)-3-hydroxy-cis-vacc-11-enoyl-[acyl-carrier protein] + NADP+  (cytosol)
   Genes: AMD00_RS06635 [WP_053416256_1] or WP_053416787.1 or ymfI [WP_053417413_1] or WP_083446086.1 or AMD00_RS18095 [WP_083446305_1]

37. 3-hydroxyacyl-[acyl-carrier-protein] dehydratase (n-C18:1), EC 4.2.1.61
   (R)-3-hydroxy-cis-vacc-11-enoyl-[acyl-carrier protein] => H2O + Trans-3-cis-11-vacceoyl-[acyl-carrier protein]  (cytosol)

38. Enoyl-[acyl-carrier-protein] reductase (NADH) (n-C18:1), EC 1.3.1.9
   H+ + NADH + Trans-3-cis-11-vacceoyl-[acyl-carrier protein] => NAD+ + Cis-octadec-11-enoyl-[acyl-carrier protein] (n-C18:1)  (cytosol)
   Genes: AMD00_RS13730 [WP_053417585_1]

39. Acyl-[acyl-carrier-protein] synthetase  (n-C18:1)
   Acyl carrier protein + ATP + Octadecenoate (n-C18:1) => AMP + Cis-octadec-11-enoyl-[acyl-carrier protein] (n-C18:1) + Diphosphate  (cytosol)
   Genes: AMD00_RS21500 [WP_053419051_1]

40. Acyl-[acyl-carrier-protein] synthetase  (n-C18:0), EC 6.2.1.20
   Acyl carrier protein + ATP + Octadecanoate (n-C18:0) => AMP + Octadecanoyl-ACP (n-C18:0ACP) + Diphosphate  (cytosol)
   Genes: AMD00_RS21500 [WP_053419051_1]

41. Acyl-[acyl-carrier-protein] synthetase  (n-C10:0), EC 6.2.1.20
   Acyl carrier protein + ATP + Decanoate (n-C10:0) => AMP + Decanoyl-ACP (n-C10:0ACP) + Diphosphate  (cytosol)
   Genes: AMD00_RS21500 [WP_053419051_1]

42. Trans-2-decenoyl-ACP isomerase
   Trans-Dec-2-enoyl-[acyl-carrier protein] <=> Cis-dec-3-enoyl-[acyl-carrier protein] (n-C10:1)  (cytosol)

43. 3-oxoacyl-[acyl-carrier-protein] synthase (n-C12:1), EC 2.3.1.41
   Cis-dec-3-enoyl-[acyl-carrier protein] (n-C10:1) + H+ + Malonyl-[acyl-carrier protein] => 3-oxo-cis-dodec-5-enoyl-[acyl-carrier protein] + Acyl carrier protein + CO2  (cytosol)
   Genes: AMD00_RS10740 [WP_053417072_1]

44. 3-oxoacyl-[acyl-carrier-protein] reductase (n-C12:1), EC 1.1.1.100
   3-oxo-cis-dodec-5-enoyl-[acyl-carrier protein] + H+ + NADPH => (R)-3-hydroxy-cis-dodec-5-enoyl-[acyl-carrier protein] + NADP+  (cytosol)
   Genes: AMD00_RS06635 [WP_053416256_1] or WP_053416787.1 or ymfI [WP_053417413_1] or WP_083446086.1 or AMD00_RS18095 [WP_083446305_1]

45. 3-hydroxyacyl-[acyl-carrier-protein] dehydratase (n-C12:1), EC 4.2.1.61
   (R)-3-hydroxy-cis-dodec-5-enoyl-[acyl-carrier protein] => H2O + Trans-3-cis-5-dodecenoyl-[acyl-carrier protein]  (cytosol)

46. Enoyl-[acyl-carrier-protein] reductase (NADH) (n-C12:1), EC 1.3.1.9
   H+ + NADH + Trans-3-cis-5-dodecenoyl-[acyl-carrier protein] => Cis-dodec-5-enoyl-[acyl-carrier protein] (n-C12:1) + NAD+  (cytosol)
   Genes: AMD00_RS13730 [WP_053417585_1]

47. 3-oxoacyl-[acyl-carrier-protein] synthase (n-C14:1), EC 2.3.1.41
   Cis-dodec-5-enoyl-[acyl-carrier protein] (n-C12:1) + H+ + Malonyl-[acyl-carrier protein] => 3-oxo-cis-myristol-7-eoyl-[acyl-carrier protein] + Acyl carrier protein + CO2  (cytosol)
   Genes: AMD00_RS10740 [WP_053417072_1]

48. 3-oxoacyl-[acyl-carrier-protein] reductase (n-C14:1), EC 1.1.1.100
   3-oxo-cis-myristol-7-eoyl-[acyl-carrier protein] + H+ + NADPH => (R)-3-hydroxy-cis-myristol-7-eoyl-[acyl-carrier protein] + NADP+  (cytosol)
   Genes: AMD00_RS06635 [WP_053416256_1] or WP_053416787.1 or ymfI [WP_053417413_1] or WP_083446086.1 or AMD00_RS18095 [WP_083446305_1]

49. 3-hydroxyacyl-[acyl-carrier-protein] dehydratase (n-C14:1), EC 4.2.1.61
   (R)-3-hydroxy-cis-myristol-7-eoyl-[acyl-carrier protein] => H2O + Trans-3-cis-7-myristoleoyl-[acyl-carrier protein]  (cytosol)

50. Enoyl-[acyl-carrier-protein] reductase (NADH) (n-C14:1), EC 1.3.1.9
   H+ + NADH + Trans-3-cis-7-myristoleoyl-[acyl-carrier protein] => NAD+ + Cis-tetradec-7-enoyl-[acyl-carrier protein] (n-C14:1)  (cytosol)
   Genes: AMD00_RS13730 [WP_053417585_1]

51. 3-oxoacyl-[acyl-carrier-protein] synthase (n-C16:1), EC 2.3.1.41
   H+ + Malonyl-[acyl-carrier protein] + Cis-tetradec-7-enoyl-[acyl-carrier protein] (n-C14:1) => 3-oxo-cis-palm-9-eoyl-[acyl-carrier protein] + Acyl carrier protein + CO2  (cytosol)
   Genes: AMD00_RS10740 [WP_053417072_1]

52. 3-oxoacyl-[acyl-carrier-protein] reductase (n-C16:1), EC 1.1.1.100
   3-oxo-cis-palm-9-eoyl-[acyl-carrier protein] + H+ + NADPH => (R)-3-hydroxy-cis-palm-9-eoyl-[acyl-carrier protein] + NADP+  (cytosol)
   Genes: AMD00_RS06635 [WP_053416256_1] or WP_053416787.1 or ymfI [WP_053417413_1] or WP_083446086.1 or AMD00_RS18095 [WP_083446305_1]

53. 3-hydroxyacyl-[acyl-carrier-protein] dehydratase (n-C16:1), EC 4.2.1.61
   (R)-3-hydroxy-cis-palm-9-eoyl-[acyl-carrier protein] => H2O + Trans-3-cis-9-palmitoleoyl-[acyl-carrier protein]  (cytosol)

54. Enoyl-[acyl-carrier-protein] reductase (NADH) (n-C16:1), EC 1.3.1.9
   H+ + NADH + Trans-3-cis-9-palmitoleoyl-[acyl-carrier protein] => Cis-hexadec-9-enoyl-[acyl-carrier protein] (n-C16:1) + NAD+  (cytosol)
   Genes: AMD00_RS13730 [WP_053417585_1]

55. Fatty-acyl-ACP hydrolase, EC 3.1.2.14
   H2O + Cis-tetradec-7-enoyl-[acyl-carrier protein] (n-C14:1) => Acyl carrier protein + H+ + Tetradecenoate (n-C14:1)  (cytosol)

56. D-alanine-D-alanine ligase (reversible), EC 6.3.2.4
   2 D-Alanine + ATP <=> ADP + D-Alanyl-D-alanine + H+ + Phosphate  (cytosol)
   Genes: AMD00_RS01785 [WP_053415388_1] or AMD00_RS13440 [WP_053417536_1] or AMD00_RS22375 [WP_053419207_1]

57. UDP-N-acetylmuramoyl-L-alanyl-D-glutamyl-meso-2,6-diaminopimeloyl-D-alanyl-D-alanine synthetase, EC 6.3.2.10
   D-Alanyl-D-alanine + ATP + UDP-N-acetylmuramoyl-L-alanyl-D-gamma-glutamyl-meso-2,6-diaminopimelate => ADP + H+ + Phosphate + UDP-N-acetylmuramoyl-L-alanyl-D-glutamyl-meso-2,6-diaminopimeloyl-D-alanyl-D-alanine  (cytosol)
   Genes: AMD00_RS22380 [WP_053419208_1]

58. Phospho-N-acetylmuramoyl-pentapeptide-transferase (meso-2,6-diaminopimelate), EC 2.7.8.13
   Undecaprenyl phosphate + UDP-N-acetylmuramoyl-L-alanyl-D-glutamyl-meso-2,6-diaminopimeloyl-D-alanyl-D-alanine => Undecaprenyl-diphospho-N-acetylmuramoyl-L-alanyl-D-glutamyl-meso-2,6-diaminopimeloyl-D-alanyl-D-alanine + UMP  (cytosol)
   Genes: mraY [WP_053417539_1]

59. UDP-N-acetylglucosamine-N-acetylmuramyl-(pentapeptide)pyrophosphoryl-undecaprenol N-acetylglucosamine transferase, EC 2.4.1.227
   UDP-N-acetyl-D-glucosamine + Undecaprenyl-diphospho-N-acetylmuramoyl-L-alanyl-D-glutamyl-meso-2,6-diaminopimeloyl-D-alanyl-D-alanine => H+ + Undecaprenyl-diphospho-N-acetylmuramoyl-(N-acetylglucosamine)-L-ala-D-glu-meso-2,6-diaminopimeloyl-D-ala-D-ala + UDP  (cytosol)
   Genes: AMD00_RS10355 [WP_053417002_1]

60. PBP substrate translocator
   Undecaprenyl-diphospho-N-acetylmuramoyl-(N-acetylglucosamine)-L-ala-D-glu-meso-2,6-diaminopimeloyl-D-ala-D-ala [cytosol] <=> Undecaprenyl-diphospho-N-acetylmuramoyl-(N-acetylglucosamine)-L-ala-D-glu-meso-2,6-diaminopimeloyl-D-ala-D-ala [extracellular space]
   Genes: AMD00_RS13435 [WP_053417535_1]

61. Murein polymerizing transglycosylase 2 (three linked units)
   Two linked disacharide pentapeptide murein units (uncrosslinked, middle of chain) + Undecaprenyl-diphospho-N-acetylmuramoyl-(N-acetylglucosamine)-L-ala-D-glu-meso-2,6-diaminopimeloyl-D-ala-D-ala => H+ + Three linked disacharide pentapeptide murein units (uncrosslinked, middle of chain) + Undecaprenyl diphosphate  (extracellular space)
   Genes: AMD00_RS11540 [WP_053417217_1]

62. Murein crosslinking transpeptidase 1A:(A2pm->D-ala) (periplasm)
   Three linked disacharide pentapeptide murein units (uncrosslinked, middle of chain) => 2 D-Alanine + Three disacharide linked murein units (pentapeptide crosslinked tetrapeptide (A2pm->D-ala) tetrapeptide corsslinked tetrapeptide (A2pm->D-ala)) (middle of chain)  (extracellular space)
   Genes: AMD00_RS11540 [WP_053417217_1]

63. Murein D,D-carboxypeptidase (murein5px4px4p) (periplasm), EC 3.4.16.4
   H2O + Three disacharide linked murein units (pentapeptide crosslinked tetrapeptide (A2pm->D-ala) tetrapeptide corsslinked tetrapeptide (A2pm->D-ala)) (middle of chain) => D-Alanine + Three disacharide linked murein units (tetrapeptide crosslinked tetrapeptide (A2pm->D-ala) & tetrapeptide corsslinked tetrapeptide (A2pm->D-ala)) (middle of chain)  (extracellular space)
   Genes: WP_083446303.1 or WP_083446325.1

64. Murein polymerizing transglycosylase
   2 Undecaprenyl-diphospho-N-acetylmuramoyl-(N-acetylglucosamine)-L-ala-D-glu-meso-2,6-diaminopimeloyl-D-ala-D-ala => 2 H+ + Two linked disacharide pentapeptide murein units (uncrosslinked, middle of chain) + 2 Undecaprenyl diphosphate  (extracellular space)
   Genes: AMD00_RS11540 [WP_053417217_1]

65. Murein crosslinking transpeptidase 1A:(A2pm->D-ala) (periplasm)
   Two linked disacharide pentapeptide murein units (uncrosslinked, middle of chain) => D-Alanine + Two disacharide linked murein units, pentapeptide crosslinked tetrapeptide (A2pm->D-ala) (middle of chain)  (extracellular space)
   Genes: AMD00_RS11540 [WP_053417217_1]

66. Murein D,D-carboxypeptidase (murein5px4p) (periplasm), EC 3.4.16.4
   H2O + Two disacharide linked murein units, pentapeptide crosslinked tetrapeptide (A2pm->D-ala) (middle of chain) => D-Alanine + Two disacharide linked murein units, tetrapeptide corsslinked tetrapeptide (A2pm->D-ala) (middle of chain)  (extracellular space)
   Genes: WP_083446303.1 or WP_083446325.1

67. Murein crosslinking transpeptidase 1B:(A2pm->A2pm) (periplasm)
   Two linked disacharide pentapeptide murein units (uncrosslinked, middle of chain) => D-Alanyl-D-alanine + Two disacharide linked murein units, pentapeptide corsslinked tripeptide (A2pm->A2pm) (middle of chain)  (extracellular space)
   Genes: AMD00_RS11540 [WP_053417217_1]

68. Murein D,D-carboxypeptidase (murein5p5p) (periplasm), EC 3.4.16.4
   H2O + Two linked disacharide pentapeptide murein units (uncrosslinked, middle of chain) => D-Alanine + Two linked disacharide pentapeptide and tetrapeptide murein units (uncrosslinked, middle of chain)  (extracellular space)
   Genes: WP_083446303.1 or WP_083446325.1

69. Murein D,D-carboxypeptidase (murein5p4p) (periplasm), EC 3.4.16.4
   H2O + Two linked disacharide pentapeptide and tetrapeptide murein units (uncrosslinked, middle of chain) => D-Alanine + Two linked disacharide tetrapeptide murein units (uncrosslinked, middle of chain)  (extracellular space)
   Genes: WP_083446303.1 or WP_083446325.1

70. Fatty-acid-CoA ligase (decanoate transport via vectoral Co-A coupling)
   ATP [cytosol] + CoA [cytosol] + Decanoate (n-C10:0) [periplasm] + H+ [periplasm] => AMP [cytosol] + Decanoyl-CoA (n-C10:0CoA) [cytosol] + H+ [cytosol] + Diphosphate [cytosol]
   Genes: AMD00_RS09020 [WP_053416673_1] or AMD00_RS15870 [WP_053418328_1] or AMD00_RS22005 [WP_053419140_1]

71. Fatty-acid-CoA thioesterase (decanoate), EC 3.1.2.2
   Decanoyl-CoA (n-C10:0CoA) + H2O => CoA + Decanoate (n-C10:0) + H+  (cytosol)

72. Fatty-acid-CoA ligase (dodecanoate transport via vectoral Co-A coupling)
   ATP [cytosol] + CoA [cytosol] + Dodecanoate (n-C12:0) [periplasm] + H+ [periplasm] => AMP [cytosol] + Dodecanoyl-CoA (n-C12:0CoA) [cytosol] + H+ [cytosol] + Diphosphate [cytosol]
   Genes: AMD00_RS09020 [WP_053416673_1] or AMD00_RS15870 [WP_053418328_1] or AMD00_RS22005 [WP_053419140_1]

73. Fatty-acid-CoA ligase (tetradecanoate transport via vectoral Co-A coupling)
   ATP [cytosol] + CoA [cytosol] + H+ [periplasm] + Tetradecanoate (n-C14:0) [periplasm] => AMP [cytosol] + H+ [cytosol] + Diphosphate [cytosol] + Tetradecanoyl-CoA (n-C14:0CoA) [cytosol]
   Genes: AMD00_RS09020 [WP_053416673_1] or AMD00_RS15870 [WP_053418328_1] or AMD00_RS22005 [WP_053419140_1]

74. Fatty-acid-CoA thioesterase (tetradecanoate), EC 3.1.2.2
   H2O + Tetradecanoyl-CoA (n-C14:0CoA) => CoA + H+ + Tetradecanoate (n-C14:0)  (cytosol)
   Genes: AMD00_RS18425 [WP_053418504_1]

75. Fatty-acid-CoA ligase (tetradecenoate transport via vectoral Co-A coupling)
   ATP [cytosol] + CoA [cytosol] + H+ [periplasm] + Tetradecenoate (n-C14:1) [periplasm] => AMP [cytosol] + H+ [cytosol] + Diphosphate [cytosol] + Tetradecenoyl-CoA (n-C14:1CoA) [cytosol]
   Genes: AMD00_RS09020 [WP_053416673_1] or AMD00_RS15870 [WP_053418328_1] or AMD00_RS22005 [WP_053419140_1]

76. Fatty-acid-CoA ligase (hexadecanoate transport via vectoral Co-A coupling)
   ATP [cytosol] + CoA [cytosol] + H+ [periplasm] + Hexadecanoate (n-C16:0) [periplasm] => AMP [cytosol] + H+ [cytosol] + Palmitoyl-CoA (n-C16:0CoA) [cytosol] + Diphosphate [cytosol]
   Genes: AMD00_RS09020 [WP_053416673_1] or AMD00_RS15870 [WP_053418328_1] or AMD00_RS22005 [WP_053419140_1]

77. Fatty-acid-CoA thioesterase (hexadecanoate), EC 3.1.2.22
   H2O + Palmitoyl-CoA (n-C16:0CoA) => CoA + H+ + Hexadecanoate (n-C16:0)  (cytosol)
   Genes: AMD00_RS18425 [WP_053418504_1]

78. Fatty-acid-CoA ligase (hexadecenoate transport via vectoral Co-A coupling)
   ATP [cytosol] + CoA [cytosol] + H+ [periplasm] + Hexadecenoate (n-C16:1) [periplasm] => AMP [cytosol] + H+ [cytosol] + Hexadecenoyl-CoA (n-C16:1CoA) [cytosol] + Diphosphate [cytosol]
   Genes: AMD00_RS09020 [WP_053416673_1] or AMD00_RS15870 [WP_053418328_1] or AMD00_RS22005 [WP_053419140_1]

79. Fatty-acid-CoA thioesterase (hexadecenoate)
   H2O + Hexadecenoyl-CoA (n-C16:1CoA) => CoA + H+ + Hexadecenoate (n-C16:1)  (cytosol)
   Genes: AMD00_RS18425 [WP_053418504_1]

80. Fatty-acid-CoA ligase (octadecanoate transport via vectoral Co-A coupling)
   ATP [cytosol] + CoA [cytosol] + H+ [periplasm] + Octadecanoate (n-C18:0) [periplasm] => AMP [cytosol] + H+ [cytosol] + Diphosphate [cytosol] + Stearoyl-CoA (n-C18:0CoA) [cytosol]
   Genes: AMD00_RS09020 [WP_053416673_1] or AMD00_RS15870 [WP_053418328_1] or AMD00_RS22005 [WP_053419140_1]

81. Fatty-acid-CoA ligase (octadecenoate transport via vectoral Co-A coupling)
   ATP [cytosol] + CoA [cytosol] + H+ [periplasm] + Octadecenoate (n-C18:1) [periplasm] => AMP [cytosol] + H+ [cytosol] + Octadecenoyl-CoA (n-C18:1CoA) [cytosol] + Diphosphate [cytosol]
   Genes: AMD00_RS09020 [WP_053416673_1] or AMD00_RS15870 [WP_053418328_1] or AMD00_RS22005 [WP_053419140_1]

82. Fatty-acid-CoA thioesterase (octadecenoate)
   H2O + Octadecenoyl-CoA (n-C18:1CoA) => CoA + H+ + Octadecenoate (n-C18:1)  (cytosol)

83. Fatty-acid-CoA ligase (hexanoate transport via vectoral Co-A coupling)
   ATP [cytosol] + CoA [cytosol] + H+ [periplasm] + Hexanoate (n-C6:0) [periplasm] => AMP [cytosol] + H+ [cytosol] + Hexanoyl-CoA (n-C6:0CoA) [cytosol] + Diphosphate [cytosol]
   Genes: AMD00_RS09020 [WP_053416673_1] or AMD00_RS15870 [WP_053418328_1] or AMD00_RS22005 [WP_053419140_1]

84. Fatty-acid-CoA ligase (octanoate transport via vectoral Co-A coupling)
   ATP [cytosol] + CoA [cytosol] + H+ [periplasm] + Octanoate (n-C8:0) [periplasm] => AMP [cytosol] + H+ [cytosol] + Octanoyl-CoA (n-C8:0CoA) [cytosol] + Diphosphate [cytosol]
   Genes: AMD00_RS09020 [WP_053416673_1] or AMD00_RS15870 [WP_053418328_1] or AMD00_RS22005 [WP_053419140_1]

85. Glucosamine-1-phosphate N-acetyltransferase, EC 2.3.1.157
   Acetyl-CoA + D-Glucosamine 1-phosphate => N-Acetyl-D-glucosamine 1-phosphate + CoA + H+  (cytosol)
   Genes: glmU [WP_053418377_1]

86. UDP-N-acetylglucosamine diphosphorylase, EC 2.7.7.23
   N-Acetyl-D-glucosamine 1-phosphate + H+ + UTP => Diphosphate + UDP-N-acetyl-D-glucosamine  (cytosol)
   Genes: glmU [WP_053418377_1]

87. UDP-N-acetylglucosamine 1-carboxyvinyltransferase, EC 2.5.1.7
   Phosphoenolpyruvate + UDP-N-acetyl-D-glucosamine => Phosphate + UDP-N-acetyl-3-O-(1-carboxyvinyl)-D-glucosamine  (cytosol)
   Genes: AMD00_RS15530 [WP_053417904_1] or murA [WP_053418323_1]

88. UDP-N-acetylenolpyruvoylglucosamine reductase, EC 1.3.1.98
   H+ + NADPH + UDP-N-acetyl-3-O-(1-carboxyvinyl)-D-glucosamine => NADP+ + UDP-N-acetylmuramate  (cytosol)
   Genes: WP_053419176.1

89. UDP-N-acetylmuramoyl-L-alanine synthetase, EC 6.3.2.8
   L-Alanine + ATP + UDP-N-acetylmuramate => ADP + H+ + Phosphate + UDP-N-acetylmuramoyl-L-alanine  (cytosol)
   Genes: murC [WP_053416653_1]

90. UDP-N-acetylmuramoyl-L-alanyl-D-glutamate synthetase, EC 6.3.2.9
   ATP + D-Glutamate + UDP-N-acetylmuramoyl-L-alanine => ADP + H+ + Phosphate + UDP-N-acetylmuramoyl-L-alanyl-D-glutamate  (cytosol)
   Genes: murD [WP_053417538_1]

91. UDP-N-acetylmuramoyl-L-alanyl-D-glutamyl-meso-2,6-diaminopimelate synthetase, EC 6.3.2.13
   Meso-2,6-Diaminoheptanedioate + ATP + UDP-N-acetylmuramoyl-L-alanyl-D-glutamate => ADP + H+ + Phosphate + UDP-N-acetylmuramoyl-L-alanyl-D-gamma-glutamyl-meso-2,6-diaminopimelate  (cytosol)
   Genes: AMD00_RS09525 [WP_053416853_1] or AMD00_RS14055 [WP_053417642_1]

92. Alpha-D-glucose cytidylyltransferase, EC 2.7.7.33
   CTP + D-Glucose 1-phosphate + H+ <=> Diphosphate + CDP-glucose  (cytosol)

93. CDP glucose 4 6 dehydratase, EC 4.2.1.45
   CDP-glucose => H2O + CDP-4-dehydro-6-deoxy-D-glucose  (cytosol)

94. CDP 4 dehydro 6 deoxyglucose reductase
   H+ + NADH + CDP-4-dehydro-6-deoxy-D-glucose => H2O + NAD+ + CDP-4-dehydro-3-6-dideoxy-D-glucose  (cytosol)

95. CDP abequose synthase
   H+ + NADH + CDP-4-dehydro-3-6-dideoxy-D-glucose => NAD+ + CDP-abequose  (cytosol)

96. Glucose-1-phosphate thymidylyltransferase, EC 2.7.7.24
   DTTP + D-Glucose 1-phosphate + H+ => DTDPglucose + Diphosphate  (cytosol)

97. DTDPglucose 4,6-dehydratase, EC 4.2.1.46
   DTDPglucose => DTDP-4-dehydro-6-deoxy-D-glucose + H2O  (cytosol)
   Genes: pseB [WP_053417773_1]

98. DTDP-4-dehydrorhamnose 3,5-epimerase, EC 5.1.3.13
   DTDP-4-dehydro-6-deoxy-D-glucose => DTDP-4-dehydro-6-deoxy-L-mannose  (cytosol)

99. DTDP-4-dehydrorhamnose reductase, EC 1.1.1.133
   DTDP-4-dehydro-6-deoxy-L-mannose + H+ + NADPH => DTDP-L-rhamnose + NADP+  (cytosol)
   Genes: AMD00_RS02465 [WP_053415510_1]

100. UTP-glucose-1-phosphate uridylyltransferase (irreversible), EC 2.7.7.9
   D-Glucose 1-phosphate + H+ + UTP => Diphosphate + UDPglucose  (cytosol)

101. Glutamine-fructose-6-phosphate transaminase, EC 2.6.1.16
   D-Fructose 6-phosphate + L-Glutamine => D-Glucosamine 6-phosphate + L-Glutamate  (cytosol)
   Genes: glmS [WP_053419000_1]

102. Phosphoglucosamine mutase, EC 5.4.2.10
   D-Glucosamine 1-phosphate <=> D-Glucosamine 6-phosphate  (cytosol)
   Genes: glmM [WP_053418998_1]

103. Glutamate racemase, EC 5.1.1.3
   D-Glutamate <=> L-Glutamate  (cytosol)
   Genes: racE [WP_053416557_1]

104. Mannose-1-phosphate guanylyltransferase (GDP), EC 2.7.7.22
   GDP + H+ + D-Mannose 1-phosphate => GDP-D-mannose + Phosphate  (cytosol)

105. Murein D,D-carboxypeptidase (murein5p3p) (periplasm), EC 3.4.16.4
   H2O + Two linked disacharide pentapeptide and tripeptide murein units (uncrosslinked, middle of chain) => D-Alanine + Two linked disacharide tetrapeptide and tripeptide murein units (uncrosslinked, middle of chain)  (extracellular space)
   Genes: WP_083446303.1 or WP_083446325.1

106. Myo-inositol 1-phosphatase, EC 3.1.3.25
   H2O + 1D-myo-Inositol 1-phosphate => Myo-Inositol + Phosphate  (cytosol)
   Genes: AMD00_RS13710 [WP_053417582_1]

107. O-antigen Acetyl-Transferase
   Acetyl-CoA + Undecaprenyl diphosphate galactose-rhamnose-mannose-abequose => CoA + Undecaprenyl diphosphate galactose-rhamnose-mannose-abequose-acetyl  (cytosol)

108. Undecaprenyl-diphosphatase
   H2O + Undecaprenyl diphosphate => H+ + Phosphate + Undecaprenyl phosphate  (cytosol)
   Genes: AMD00_RS03990 [WP_053415782_1] or AMD00_RS16215 [WP_053418028_1]

Genes: AMD00_RS06635, WP_053416787.1, ymfI, WP_083446086.1, AMD00_RS18095, AMD00_RS10740, AMD00_RS21500, AMD00_RS01785, AMD00_RS13440, AMD00_RS22375, AMD00_RS13730, AMD00_RS18425, AMD00_RS09020, AMD00_RS15870, AMD00_RS22005, glmU, glmS, racE, AMD00_RS11540, WP_083446303.1, WP_083446325.1, AMD00_RS13710, mraY, glmM, AMD00_RS02465, pseB, AMD00_RS09525, AMD00_RS14055, AMD00_RS13435, AMD00_RS15530, murA, AMD00_RS10355, murD, murC, WP_053419176.1, AMD00_RS03990, AMD00_RS16215, AMD00_RS22380

Subsystem: Cell Envelope Biosynthesis